A KEGG organism pathway
Organism: Paraburkholderia caledonica (Prokaryotes > Bacteria > Betaproteobacteria > Paraburkholderia)
Derived from the reference map by orthology, which does not show that the pathway is active here.
Only part of this genome's gene assignments is listed here.

Interactions and regulation (reference wiring, genes placed by orthology)
* Key: -> activation, -| inhibition, => induced expression, =| repressed expression, --- binding, -+- dissociation, ..> indirect effect, -/- lost interaction, ... state change.
* UDPMurNAc(oyl-L-Ala-D-gamma-Glu-L-Lys-D-Ala-D-Ala) -| CUJ87_29095 [ampR]
* CUJ87_20375 [ompU] -> beta-Lactam antibiotics
* beta-Lactam antibiotics -| CUJ87_08140 [mrcA]/CUJ87_09130 [mrcA]; mrdA; CUJ87_15120 [ftsI]; the complex of CUJ87_03830 [acrB] group (CUJ87_03830 [acrB], CUJ87_14075 [acrB], CUJ87_23875 [acrB], CUJ87_24070 [acrB], CUJ87_24530 [acrB], CUJ87_26045 [acrB], CUJ87_32235 [acrB]) + CUJ87_03835 [acrA] group (CUJ87_03835 [acrA], CUJ87_14080 [acrA], CUJ87_24065 [acrA], CUJ87_24535 [acrA], CUJ87_26050 [acrA], CUJ87_32230 [acrA]) + CUJ87_03780 [tolC] group (CUJ87_03780 [tolC], CUJ87_12910 [tolC], CUJ87_09675 [oprM], CUJ87_11820 [oprM], CUJ87_14070 [oprM], CUJ87_17165 [oprM], CUJ87_18605 [oprM], CUJ87_24525 [oprM], CUJ87_25095 [oprM], CUJ87_26055 [oprM], CUJ87_29045 [oprM])
* beta-Lactam antibiotics -> CUJ87_00460 [ampG]; oppB group (oppB, oppD, CUJ87_17395 [oppA], CUJ87_17385 [oppC], CUJ87_17375 [oppF]) (indirect effect)
* oppB group -> CUJ87_12345 [nagZ] (indirect effect)
* CUJ87_00460 [ampG] -> CUJ87_12345 [nagZ] (indirect effect)
* CUJ87_12345 [nagZ] -| CUJ87_29095 [ampR] (indirect effect)

Genes
* CUJ87_12345: beta-N-acetylhexosaminidase [K01207; EC 3.2.1.52]
* CUJ87_03835: efflux RND transporter periplasmic adaptor subunit [K03585]
* CUJ87_14080: efflux RND transporter periplasmic adaptor subunit [K03585]
* CUJ87_24065: efflux transporter periplasmic adaptor subunit [K03585]
* CUJ87_24535: efflux RND transporter periplasmic adaptor subunit [K03585]
* CUJ87_26050: efflux transporter periplasmic adaptor subunit [K03585]
* CUJ87_32230: efflux transporter periplasmic adaptor subunit [K03585]
* CUJ87_15120: penicillin-binding protein 2 [K03587; EC 3.4.16.4]
* CUJ87_08140: penicillin-binding protein [K05366; EC 2.4.99.28, 3.4.16.4]
* CUJ87_09130: penicillin-binding protein [K05366; EC 2.4.99.28, 3.4.16.4]
* mrdA (CUJ87_00405): penicillin-binding protein 2 [K05515; EC 3.4.16.4]
* CUJ87_00460: AmpG family muropeptide MFS transporter [K08218]
* CUJ87_20375: porin [K08720]
* CUJ87_17375: ABC transporter ATP-binding protein [K10823]
* CUJ87_03780: channel protein TolC [K12340]
* CUJ87_12910: type I secretion protein TolC [K12340]
* CUJ87_17395: peptide ABC transporter substrate-binding protein [K15580]
* oppB (CUJ87_17390): oligopeptide transporter permease [K15581]
* CUJ87_17385: peptide ABC transporter permease [K15582]
* oppD (CUJ87_17380): ABC transporter ATP-binding protein [K15583]
* CUJ87_29095: LysR family transcriptional regulator [K17850]
* CUJ87_03830: nodulation protein NolG [K18138]
* CUJ87_14075: multidrug efflux RND transporter permease subunit [K18138]
* CUJ87_23875: hydrophobe\/amphiphile efflux-1 family RND transporter [K18138]
* CUJ87_24070: RND transporter [K18138]
* CUJ87_24530: multidrug efflux RND transporter permease subunit [K18138]
* CUJ87_26045: RND transporter [K18138]
* CUJ87_32235: transporter [K18138]
* CUJ87_09675: MarR family transcriptional regulator [K18139]
* CUJ87_11820: RND transporter [K18139]
* CUJ87_14070: multidrug transporter [K18139]
* CUJ87_17165: RND transporter [K18139]
* CUJ87_18605: fusaric acid resistance protein FusA [K18139]
* CUJ87_24525: RND transporter [K18139]
* CUJ87_25095: MarR family transcriptional regulator [K18139]
* CUJ87_26055: RND transporter [K18139]
* CUJ87_29045: hypothetical protein [K18139]

Name of this pathway: beta-Lactam resistance - Paraburkholderia caledonica
KEGG pathway pcj01501
Class: Human Diseases > Drug resistance: antimicrobial

The beta-lactam antibiotics are the most widely used group of antibiotics, which exert their effect by interfering with the structural crosslinking of peptidoglycans in bacterial cell walls. Over the past decades, a rapid increase in the number of beta-lactam-resistant clinical isolates is observed. Bacterial resistance to beta-lactam antibiotics can be achieved by any of the following strategies: producing inactivating enzymes called beta-lactamases, altering the beta-lactam targets of penicillin-binding proteins (PBPs), reducing transport of beta-lactams into the periplasmic space via changes in porins, and using the mechanisms for exclusion of beta-lactams by way of efflux pumps. Resistance may result from intrinsic properties of organisms, through gene mutations, and through plasmid- and transposon-specified genes.
